Alpha-ribazole biosynthesis in Chlorobium ferrooxidans DSM 13031

Class: Nucleoside biosynthesis. Proteins placed by automatic annotation (unreviewed entries).

Sub-pathway: alpha-ribazole from 5,6-dimethylbenzimidazole
Step 1 of 2: nicotinate-nucleotide--dimethylbenzimidazole phosphoribosyltransferase (EC 2.4.2.21). Genes: cobT (CferDRAFT_0593, Q0YQJ8)
  5,6-dimethylbenzimidazole + nicotinate beta-D-ribonucleotide = alpha-ribazole 5'-phosphate + nicotinate + H(+) [RHEA:11196]
